A KEGG organism pathway
Organism: Chlamydia trachomatis A2497 (Prokaryotes > Bacteria > Chlamydiota > Chlamydia)
Genes are placed on KEGG's reference pathway by orthology. The organism may not use every step.

Reactions
- Dephospho-CoA => CoA. ATP + Dephospho-CoA <=> ADP + CoA (R00130, EC 2.7.1.24). Catalysed by dephospho-CoA kinase: CTO_0539.
- CoA + Apo-[acyl-carrier protein] => Acyl-carrier protein + Adenosine 3',5'-bisphosphate. CoA + Apo-[acyl-carrier protein] <=> Adenosine 3',5'-bisphosphate + Acyl-carrier protein (R01625, EC 2.7.8.7). Catalysed by holo-[acyl-carrier protein] synthase: CTO_0106.

Name of this pathway: Pantothenate and CoA biosynthesis - Chlamydia trachomatis A2497
KEGG pathway cra00770
Class: Metabolism > Metabolism of cofactors and vitamins
